Protein glycosylation in Streptomyces clavuligerus

Class: Protein modification. Proteins placed by automatic annotation (unreviewed entries).

Other members. Genes: SCLAV_2274 (B5GPU5)
